# RNA processing > RNA modification > RNA 5'-end processing > RNA-dependent RNase P complex > component RPP21

Organism: Lotus japonicus
Source: MapMan bin assignment (MapMan store resource 543)

Genes assigned to this bin (1):
- lotjagi2g1v0434300

Identifier: 16.2.1.2.7
Parent bin: RNA processing > RNA modification > RNA 5'-end processing > RNA-dependent RNase P complex
